# Cell cycle organisation > cytokinesis > phragmoplast disassembly > NACK-PQR signalling pathway

Organism: Vanilla planifolia
Source: MapMan bin assignment (PLAZA 5.0)

Cell cycle organisation > cytokinesis > phragmoplast disassembly > NACK-PQR signalling pathway > microtubule-destabilizing kinesin (NACK) (1):
- HPP92_003288

Cell cycle organisation > cytokinesis > phragmoplast disassembly > NACK-PQR signalling pathway > MAPKK-kinase (NPK/ANP) (1):
HPP92_019913

Cell cycle organisation > cytokinesis > phragmoplast disassembly > NACK-PQR signalling pathway > MAPK-kinase (NQK/ANQ) (1):
HPP92_003965

Cell cycle organisation > cytokinesis > phragmoplast disassembly > NACK-PQR signalling pathway > MAP-kinase (NRK/MPK) (6):
HPP92_001757, HPP92_003605, HPP92_004050, HPP92_008923, HPP92_013899, HPP92_028538

Identifier: 13.4.4.1
Parent bin: Cell cycle organisation > cytokinesis > phragmoplast disassembly
Child terms with annotated genes: Cell cycle organisation > cytokinesis > phragmoplast disassembly > NACK-PQR signalling pathway > microtubule-destabilizing kinesin (NACK) (1); Cell cycle organisation > cytokinesis > phragmoplast disassembly > NACK-PQR signalling pathway > MAPKK-kinase (NPK/ANP) (1); Cell cycle organisation > cytokinesis > phragmoplast disassembly > NACK-PQR signalling pathway > MAPK-kinase (NQK/ANQ) (1); Cell cycle organisation > cytokinesis > phragmoplast disassembly > NACK-PQR signalling pathway > MAP-kinase (NRK/MPK) (6)
